Glycolysis in Vreelandella zhuhanensis

Class: Carbohydrate degradation. Proteins placed by automatic annotation (unreviewed entries).

Sub-pathway: D-glyceraldehyde 3-phosphate and glycerone phosphate from D-glucose
Step 2 of 4: glucose-6-phosphate isomerase (EC 5.3.1.9). Genes: pgi (GPM19_01590, A0A7X3GY83)
  alpha-D-glucose 6-phosphate = beta-D-fructose 6-phosphate [RHEA:11816]
Step 3 of 4: diphosphate--fructose-6-phosphate 1-phosphotransferase (EC 2.7.1.90). Genes: pfp (GPM19_00530, A0A7X3GXH1)
  beta-D-fructose 6-phosphate + diphosphate = beta-D-fructose 1,6-bisphosphate + phosphate + H(+) [RHEA:13613]
Step 4 of 4: fructose-bisphosphate aldolase (EC 4.1.2.13). Genes: GPM19_14775 (A0A7X3KS27)
  beta-D-fructose 1,6-bisphosphate = D-glyceraldehyde 3-phosphate + dihydroxyacetone phosphate [RHEA:14729]

Sub-pathway: D-glyceraldehyde 3-phosphate from glycerone phosphate
Step 1 of 1: triose-phosphate isomerase (EC 5.3.1.1). Genes: tpiA (GPM19_06370, A0A7X3GZN5), tpiA (GPM19_13140, A0A7X3KR30)
  D-glyceraldehyde 3-phosphate = dihydroxyacetone phosphate [RHEA:18585]

Sub-pathway: pyruvate from D-glyceraldehyde 3-phosphate
Step 2 of 5: phosphoglycerate kinase (EC 2.7.2.3). Genes: pgk (GPM19_14780, A0A7X3KRD5), pgk (GPM19_13130, A0A7X3KRR5)
  (2R)-3-phosphoglycerate + ATP = (2R)-3-phospho-glyceroyl phosphate + ADP [RHEA:14801]
Step 3 of 5: phosphoglycerate mutase (2,3-diphosphoglycerate-dependent) (EC 5.4.2.11); phosphoglycerate mutase (2,3-diphosphoglycerate-independent) (EC 5.4.2.12). Genes: gpmI (GPM19_13325, A0A7X3KSA4)
  (2R)-2-phosphoglycerate = (2R)-3-phosphoglycerate [RHEA:15901]
Step 4 of 5: phosphopyruvate hydratase (EC 4.2.1.11). Genes: eno (GPM19_03055, A0A7X3H0A1)
  (2R)-2-phosphoglycerate = phosphoenolpyruvate + H2O [RHEA:10164]
Step 5 of 5: pyruvate kinase (EC 2.7.1.40). Genes: pyk (GPM19_06700, A0A7X3GZT0), pyk (GPM19_11265, A0A7X3KRE0)
  pyruvate + ATP = phosphoenolpyruvate + ADP + H(+) [RHEA:18157]
